Vascular smooth muscle contraction - Equus przewalskii (Przewalski's horse)
KEGG pathway epz04270
Organism: Equus przewalskii (Przewalski's horse) (Eukaryotes > Animals > Mammals > Perissodactyla)
The steps and any description are KEGG's general ones. This genome's genes are matched to them by orthology.
Class: Organismal Systems > Circulatory system

The vascular smooth muscle cell (VSMC) is a highly specialized cell whose principal function is contraction. On contraction, VSMCs shorten, thereby decreasing the diameter of a blood vessel to regulate the blood flow and pressure. The principal mechanisms that regulate the contractile state of VSMCs are changes in cytosolic Ca2+ concentration ([Ca2+]c). In response to vasoconstrictor stimuli, Ca2+ is mobilized from intracellular stores and/or the extracellular space to increase [Ca2+]c in VSMCs. The increase in [Ca2+]c, in turn, activates the Ca2+-CaM-MLCK pathway and stimulates MLC20 phosphorylation, leading to myosin-actin interactions and, hence, the development of contractile force. The sensitivity of contractile myofilaments or MLC20 phosphorylation to Ca2+ can be secondarily modulated by other signaling pathways. During receptor stimulation, the contractile force is greatly enhanced by the inhibition of myosin phosphatase. Rho/Rho kinase, PKC, and arachidonic acid have been proposed to play a pivotal role in this enhancement. The signaling events that mediate relaxation include the removal of a contractile agonist (passive relaxation) and activation of cyclic nucleotide-dependent signaling pathways in the continued presence of a contractile agonist (active relaxation). Active relaxation occurs through the inhibition of both Ca2+ mobilization and myofilament Ca2+ sensitivity in VSMCs.

## Interactions and regulation (reference wiring, genes placed by orthology)
* Key: -> activation, -| inhibition, => induced expression, =| repressed expression, --- binding, -+- dissociation, ..> indirect effect, -/- lost interaction, ... state change.
* Calcium cation -> CALML5 group (CALML5, CALML3, CALM1, CALM2, CALML4, CALM3, CALML6)
* CALML5 group -> MYLK4/MYLK/MYLK2
* MYLK4/MYLK/MYLK2 -> MYL6/MYL6B/MYL9 (phosphorylation)
* AGT -> AGTR1
* AGTR1 -> GNAQ/GNA11; GNA12/GNA13
* GNAQ/GNA11 -> PLA2G2E group (PLA2G2E, PLA2G5, PLA2G2A, PLA2G2D, PLA2G2F, PLA2G2C, PLA2G1B, PLA2G10, PLA2G12B, PLA2G12A, PLA2G3, PLA2G4D, PLA2G4E, PLA2G4B, PLA2G4F, PLA2G4A, PLA2G6, 103551247 [PLA2G]); PLCB1 group (PLCB1, PLCB4, PLCB2, PLCB3)
* PLA2G2E group -> Arachidonate
* PLCB1 group -> D-myo-Inositol 1,4,5-trisphosphate; Diacylglycerol
* D-myo-Inositol 1,4,5-trisphosphate -> ITPR1 group (ITPR1, ITPR2, ITPR3, 103548182 [ITPR2])
* Diacylglycerol -> PRKCB group (PRKCB, PRKCG, PRKCD, PRKCE, PRKCH, PRKCQ)
* PRKCB group -> BRAF/RAF1
* BRAF/RAF1 -> MAP2K1/MAP2K2 (phosphorylation)
* MAP2K1/MAP2K2 -> MAPK3/MAPK1 (phosphorylation)
* MAPK3/MAPK1 -> CALD1 (phosphorylation)
* GNA12/GNA13 -> AVPR1A/AVPR1B; ARHGEF12/ARHGEF1/ARHGEF11
* AVPR1A/AVPR1B -> GNAQ/GNA11
* ARHGEF12/ARHGEF1/ARHGEF11 -> RHOA
* RHOA -> ROCK1/ROCK2
* ROCK1/ROCK2 -| PPP1CA group (PPP1CA, PPP1CC, PPP1CB, PPP1R12A, PPP1R12B, PPP1R12C)
* PPP1CA group -| MYL6/MYL6B/MYL9 (dephosphorylation)
* L-Noradrenaline -> ADRA1A/ADRA1B/ADRA1D
* ADRA1A/ADRA1B/ADRA1D -> GNAQ/GNA11; GNA12/GNA13
* 20-HETE -| KCNMA1 group (KCNMA1, KCNMB1, KCNMB2, KCNMB3, KCNMB4)
* the complex of MYL6/MYL6B/MYL9 + MYH10 group (MYH10, MYH9, MYH11, MYH14) --- ACTA2/ACTG2
* EDN1/EDN2/EDN3 -> EDNRA
* EDNRA -> GNAQ/GNA11; GNA12/GNA13
* Adenosine -> ADORA2A/ADORA2B
* ADORA2A/ADORA2B -> 103565402 [GNAS]/103547036 [GNAS]
* 103565402 [GNAS]/103547036 [GNAS] -> ADCY1 group (ADCY1, ADCY2, ADCY3, ADCY4, ADCY5, ADCY6, ADCY7, ADCY8, ADCY9, 103565019 [ADCY8])
* ADCY1 group -> 3',5'-Cyclic AMP
* 3',5'-Cyclic AMP -> PRKACB/PRKACA
* PRKACB/PRKACA -> KCNMA1 group
* PRKACB/PRKACA -| MYLK4/MYLK/MYLK2; ITPR1 group
* PPP1R14A -| PPP1CA group
* 103557933 [CALC]/103557935 [CALC]/103565273 [CALC] -> CALCRL group (CALCRL, RAMP1, RAMP2, RAMP3)
* CALCRL group -> 103565402 [GNAS]/103547036 [GNAS]
* ADM/ADM2 -> CALCRL group
* Prostaglandin I2 -> PTGIR
* PTGIR -> 103565402 [GNAS]/103547036 [GNAS]
* 14,15-EET/11,12-EET/8,9-EET -> KCNMA1 group
* the complex of MYH10 group + MYL6/MYL6B/MYL9 -+- ACTA2/ACTG2
* NPPA -> NPR1
* NPR1 -> 3',5'-Cyclic GMP
* NPPB -> NPR1
* NPPC -> NPR2
* Nitric oxide -> GUCY1A2 group (GUCY1A2, GUCY1A1, GUCY1B1, 103551994 [GUCY1B])
* GUCY1A2 group -> 3',5'-Cyclic GMP
* IRAG1 -| ITPR1 group

## Genes
* ADRA1A (103561082): adrenoceptor alpha 1A [K04135]
* ADRA1B (103553004): adrenoceptor alpha 1B [K04136]
* ADRA1D (103550747): adrenoceptor alpha 1D [K04137]
* AGT (103561130): angiotensinogen [K09821]
* AGTR1 (103558752): angiotensin II receptor type 1 [K04166]
* EDN1 (103552897): endothelin 1 [K16366]
* EDN2 (103553551): endothelin 2 [K16367]
* EDN3 (103554763): endothelin 3 [K05227]
* EDNRA (103555691): endothelin receptor type [K04197]
* AVPR1A (103552372): arginine vasopressin receptor 1A [K04226]
* AVPR1B (103553836): arginine vasopressin receptor 1B [K04227]
* GNAQ (103553450): G protein subunit alpha q [K04634]
* GNA11 (103543382): guanine nucleotide-binding protein subunit alpha-11-like [K04635]
* PLA2G2E (103550322): phospholipase A2 group IIE [K01047; EC 3.1.1.4]
* PLA2G5 (103550324): phospholipase A2 group V [K01047; EC 3.1.1.4]
* PLA2G2A (103550325): phospholipase A2 group IIA [K01047; EC 3.1.1.4]
* PLA2G2D (103550326): phospholipase A2 group IID [K01047; EC 3.1.1.4]
* PLA2G2F (103550327): phospholipase A2 group IIF [K01047; EC 3.1.1.4]
* PLA2G2C (103550328): phospholipase A2 group IIC [K01047; EC 3.1.1.4]
* PLA2G1B (103540599): phospholipase A2 group IB [K01047; EC 3.1.1.4]
* 103551247: phospholipase A2-like [K01047; EC 3.1.1.4]
* PLA2G10 (103551166): phospholipase A2 group X [K01047; EC 3.1.1.4]
* PLA2G12B (103557869): group XIIB secretory phospholipase A2-like protein [K01047; EC 3.1.1.4]
* PLA2G12A (103562390): phospholipase A2 group XIIA [K01047; EC 3.1.1.4]
* PLA2G3 (103566938): phospholipase A2 group III [K01047; EC 3.1.1.4]
* PLA2G4D (103549946): phospholipase A2 group IVD [K16342; EC 3.1.1.4]
* PLA2G4E (103549947): phospholipase A2 group IVE [K16342; EC 3.1.1.4]
* PLA2G4B (103549950): phospholipase A2 group IVB [K16342; EC 3.1.1.4]
* PLA2G4F (103549953): phospholipase A2 group IVF [K16342; EC 3.1.1.4]
* PLA2G4A (103560072): phospholipase A2 group IVA [K16342; EC 3.1.1.4]
* PLA2G6 (103565810): phospholipase A2 group VI [K16343; EC 3.1.1.4]
* 103565698: cytochrome P450 4A11-like [K07425; EC 1.14.14.80]
* 103567431: cytochrome P450 4A11-like [K07425; EC 1.14.14.80]
* KCNMA1 (103550311): potassium calcium-activated channel subfamily M alpha 1 [K04936]
* KCNMB1 (103540740): potassium calcium-activated channel subfamily M regulatory beta subunit 1 [K04937]
* KCNMB2 (103552562): potassium calcium-activated channel subfamily M regulatory beta subunit 2 [K04938]
* KCNMB3 (103552224): potassium calcium-activated channel subfamily M regulatory beta subunit 3 [K04939]
* KCNMB4 (103557406): potassium calcium-activated channel subfamily M regulatory beta subunit 4 [K04941]
* CACNA1D (103560754): voltage-dependent L-type calcium channel subunit alpha-1D [K04851]
* CACNA1F (103543955): calcium voltage-gated channel subunit alpha1 F [K04853]
* CACNA1S (103565109): calcium voltage-gated channel subunit alpha1 S [K04857]
* CALML5 (103548885): calmodulin like 5 [K02183]
* CALML3 (103548886): calmodulin like 3 [K02183]
* CALM1 (103549905): calmodulin 1 [K02183]
* CALM2 (103558105): calmodulin 2 [K02183]
* CALML4 (103564053): calmodulin-like protein 4 [K02183]
* CALM3 (103544963): calmodulin-alpha-like [K02183]
* CALML6 (103567415): calmodulin like 6 [K02183]
* MYLK4 (103548123): myosin light chain kinase family member 4 [K00907; EC 2.7.11.18]
* MYLK (103547465): myosin light chain kinase [K00907; EC 2.7.11.18]
* MYLK2 (103559162): myosin light chain kinase 2 [K00907; EC 2.7.11.18]
* MYL6 (103557557): myosin light chain 6 [K12751]
* MYL6B (103557558): myosin light chain 6B [K12751]
* MYL9 (103557622): myosin light chain 9 [K12755]
* MYH10 (103559082): myosin-10 isoform X3 [K10352]
* MYH9 (103563388): myosin-9 [K10352]
* MYH11 (103558095): myosin-11 isoform X1 [K10352]
* MYH14 (103558302): myosin-14 isoform X1 [K10352]
* PLCB1 (103562440): phospholipase [K05858; EC 3.1.4.11]
* PLCB4 (103559733): phospholipase [K05858; EC 3.1.4.11]
* PLCB2 (103561633): phospholipase [K05858; EC 3.1.4.11]
* PLCB3 (103542193): phospholipase [K05858; EC 3.1.4.11]
* ITPR1 (103550297): inositol 1,4,5-trisphosphate receptor type 1 [K04958]
* ITPR2 (103546630): inositol 1,4,5-trisphosphate receptor type 2 [K04959]
* 103548182: inositol 1 [K04959]
* ITPR3 (103564724): inositol 1,4,5-trisphosphate receptor type 3 [K04960]
* PRKCB (103558165): protein kinase [K19662; EC 2.7.11.13]
* PRKCG (103556196): protein kinase [K19663; EC 2.7.11.13]
* PRKCD (103546514): protein kinase C delta type isoform X1 [K06068; EC 2.7.11.13]
* PRKCE (103549602): protein kinase [K18050; EC 2.7.11.13]
* PRKCH (103557199): protein kinase C eta [K18051; EC 2.7.11.13]
* PRKCQ (103557074): protein kinase [K18052; EC 2.7.11.13]
* BRAF (103555338): B-Raf proto-oncogene, serine/threonine kinase [K04365; EC 2.7.11.1]
* RAF1 (103554541): Raf-1 proto-oncogene, serine/threonine kinase [K04366; EC 2.7.11.1]
* MAP2K1 (103549630): mitogen-activated protein kinase kinase 1 [K04368; EC 2.7.12.2]
* MAP2K2 (103543290): dual specificity mitogen-activated protein kinase kinase 2-like [K04369; EC 2.7.12.2]
* MAPK3 (103547261): mitogen-activated protein kinase 3 [K04371; EC 2.7.11.24]
* MAPK1 (103562408): mitogen-activated protein kinase 1 [K04371; EC 2.7.11.24]
* CALD1 (103563103): caldesmon 1 [K12327]
* ACTA2 (103558122): actin, alpha 2, smooth muscle, aorta [K12313]
* ACTG2 (103559860): actin, gamma 2, smooth muscle, enteric [K12315]
* PPP1R14A (103541445): protein phosphatase 1 regulatory inhibitor subunit 14A [K12328]
* PPP1CA (103560150): protein phosphatase 1 catalytic subunit alpha [K06269; EC 3.1.3.16]
* PPP1CC (103541647): protein phosphatase 1 catalytic subunit gamma [K06269; EC 3.1.3.16]
* PPP1CB (103549472): protein phosphatase 1 catalytic subunit beta [K06269; EC 3.1.3.16]
* PPP1R12A (103549928): protein phosphatase 1 regulatory subunit 12A [K06270]
* PPP1R12B (103561986): protein phosphatase 1 regulatory subunit 12B isoform X1 [K12329]
* PPP1R12C (103562875): protein phosphatase 1 regulatory subunit 12C isoform X4 [K17457]
* GNA12 (103549418): G protein subunit alpha 12 [K04346]
* GNA13 (103553497): G protein subunit alpha 13 [K04639]
* ARHGEF12 (103546845): rho guanine nucleotide exchange factor 12 isoform X2 [K07532]
* ARHGEF1 (103563986): rho guanine nucleotide exchange factor 1 isoform X1 [K12330]
* ARHGEF11 (103565257): Rho guanine nucleotide exchange factor 11 [K12331]
* RHOA (103553409): ras homolog family member [K04513]
* ROCK1 (103552805): Rho associated coiled-coil containing protein kinase 1 [K04514; EC 2.7.11.39]
* ROCK2 (103557393): Rho associated coiled-coil containing protein kinase 2 [K17388; EC 2.7.11.39]
* ADORA2A (103561852): adenosine A2a receptor [K04266]
* ADORA2B (103560476): adenosine A2b receptor [K04267]
* PTGIR (103542501): prostaglandin I2 (prostacyclin) receptor (IP) [K04263]
* 103557933: calcitonin gene-related peptide 1 [K12332]
* 103557935: calcitonin gene-related peptide 1-like [K12332]
* 103565273: calcitonin gene-related peptide 2 [K12332]
* ADM (103559917): adrenomedullin [K12333]
* ADM2 (103564759): adrenomedullin 2 [K25343]
* CALCRL (103549924): calcitonin receptor like receptor [K04577]
* RAMP1 (103557369): receptor activity modifying protein 1 [K08447]
* RAMP2 (103550350): receptor activity modifying protein 2 [K08448]
* RAMP3 (103555919): receptor activity modifying protein 3 [K08449]
* 103565402: guanine nucleotide-binding protein G(s) subunit alpha [K04632]
* 103547036: neuroendocrine secretory protein 55 [K04632]
* ADCY1 (103550430): adenylate cyclase 1 [K08041; EC 4.6.1.1]
* ADCY2 (103562505): adenylate cyclase type 2-like [K08042; EC 4.6.1.1]
* ADCY3 (103547823): adenylate cyclase 3 [K08043; EC 4.6.1.1]
* ADCY4 (103561050): adenylate cyclase 4 [K08044; EC 4.6.1.1]
* ADCY5 (103563830): adenylate cyclase 5 [K08045; EC 4.6.1.1]
* ADCY6 (103563634): adenylate cyclase 6 [K08046; EC 4.6.1.1]
* ADCY7 (103556685): adenylate cyclase 7 [K08047; EC 4.6.1.1]
* 103565019: adenylate cyclase type 8-like [K08048; EC 4.6.1.1]
* ADCY8 (103567623): adenylate cyclase 8 [K08048; EC 4.6.1.1]
* ADCY9 (103553014): adenylate cyclase 9 [K08049; EC 4.6.1.1]
* PRKACB (103557289): protein kinase cAMP-activated catalytic subunit beta [K04345; EC 2.7.11.11]
* PRKACA (103565953): protein kinase cAMP-activated catalytic subunit alpha [K04345; EC 2.7.11.11]
* NPPA (103552182): natriuretic peptide [K12334]
* NPPB (103552181): natriuretic peptide [K12335]
* NPR1 (103566725): natriuretic peptide receptor 1 [K12323; EC 4.6.1.2]
* NPPC (103554834): natriuretic peptide [K12336]
* NPR2 (103541278): natriuretic peptide receptor 2 [K12324; EC 4.6.1.2]
* IRAG1 (103542199): murine retrovirus integration site 1 homolog [K12337]
* GUCY1A2 (103563826): guanylate cyclase soluble subunit alpha-2 [K12318; EC 4.6.1.2]
* GUCY1A1 (103562610): guanylate cyclase 1 soluble subunit alpha [K12318; EC 4.6.1.2]
* 103551994: guanylate cyclase soluble subunit beta-2-like [K12319; EC 4.6.1.2]
* GUCY1B1 (103562608): guanylate cyclase 1 soluble subunit beta [K12319; EC 4.6.1.2]

## Compounds on the reference map, across all species
Calcium cation; Diacylglycerol; Adenosine; Arachidonate; Potassium cation; Nitric oxide; L-Noradrenaline; 3',5'-Cyclic AMP; 3',5'-Cyclic GMP; D-myo-Inositol 1,4,5-trisphosphate; Prostaglandin I2; 20-HETE; 5,6-EET; 8,9-EET; 11,12-EET; 14,15-EET

## Related pathways
* Arachidonic acid metabolism; Calcium signaling pathway
